Organism: Pelagicoccus albus. Proteins placed by automatic annotation (unreviewed entries).

Sub-pathway: L-histidine from 5-phospho-alpha-D-ribose 1-diphosphate
Step 1 of 9: ATP phosphoribosyltransferase (EC 2.4.2.17). Genes: hisG (H5P27_03835, A0A7X1E8V0)
  1-(5-phospho-beta-D-ribosyl)-ATP + diphosphate = 5-phospho-alpha-D-ribose 1-diphosphate + ATP [RHEA:18473]
Step 3 of 9: phosphoribosyl-AMP cyclohydrolase (EC 3.5.4.19); phosphoribosyl-ATP diphosphatase (EC 3.6.1.31). Genes: hisI (H5P27_19300, A0A7X1EAA9)
  1-(5-phospho-beta-D-ribosyl)-5'-AMP + H2O = 1-(5-phospho-beta-D-ribosyl)-5-[(5-phospho-beta-D-ribosylamino)methylideneamino]imidazole-4-carboxamide [RHEA:20049]
  1-(5-phospho-beta-D-ribosyl)-ATP + H2O = 1-(5-phospho-beta-D-ribosyl)-5'-AMP + diphosphate + H(+) [RHEA:22828]
Step 5 of 9: imidazole glycerol-phosphate synthase (EC 4.3.2.10). Genes: hisF (H5P27_01345, A0A7X1B333)
  5-[(5-phospho-1-deoxy-D-ribulos-1-ylimino)methylamino]-1-(5-phospho-beta-D-ribosyl)imidazole-4-carboxamide + L-glutamine = D-erythro-1-(imidazol-4-yl)glycerol 3-phosphate + 5-amino-1-(5-phospho-beta-D-ribosyl)imidazole-4-carboxamide + L-glutamate + H(+) [RHEA:24793]
Step 5 of 9: imidazole glycerol-phosphate synthase (EC 4.3.2.10); glutaminase (EC 3.5.1.2). Genes: hisH (H5P27_10000, A0A7X1B6D4)
  5-[(5-phospho-1-deoxy-D-ribulos-1-ylimino)methylamino]-1-(5-phospho-beta-D-ribosyl)imidazole-4-carboxamide + L-glutamine = D-erythro-1-(imidazol-4-yl)glycerol 3-phosphate + 5-amino-1-(5-phospho-beta-D-ribosyl)imidazole-4-carboxamide + L-glutamate + H(+) [RHEA:24793]
  L-glutamine + H2O = L-glutamate + NH4(+) [RHEA:15889]
Step 6 of 9: imidazoleglycerol-phosphate dehydratase (EC 4.2.1.19). Genes: hisB (H5P27_10005, A0A7X1E8Q2)
  D-erythro-1-(imidazol-4-yl)glycerol 3-phosphate = 3-(imidazol-4-yl)-2-oxopropyl phosphate + H2O [RHEA:11040]
Step 7 of 9: histidinol-phosphate transaminase (EC 2.6.1.9). Genes: hisC (H5P27_08450, A0A7X1B5L1), hisC (H5P27_10010, A0A7X1E8I2)
  L-histidinol phosphate + 2-oxoglutarate = 3-(imidazol-4-yl)-2-oxopropyl phosphate + L-glutamate [RHEA:23744]

Pathway: L-histidine biosynthesis (amino-acid biosynthesis) in Pelagicoccus albus.
